A KEGG organism pathway
Organism: Klebsiella huaxiensis (Prokaryotes > Bacteria > Enterobacteria > Klebsiella)
Derived from the reference map by orthology, which does not show that the pathway is active here.

## Reaction sequence 1
1. 5-Phospho-alpha-D-ribose 1-diphosphate + L-Glutamine => 5-Phosphoribosylamine. 5-Phosphoribosylamine + Diphosphate + L-Glutamate <=> L-Glutamine + 5-Phospho-alpha-D-ribose 1-diphosphate + H2O (R01072, EC 2.4.2.14). Catalysed by amidophosphoribosyltransferase: DA718_08265.
2. 5-Phosphoribosylamine => 5'-Phosphoribosylglycinamide. ATP + 5-Phosphoribosylamine + Glycine <=> ADP + Orthophosphate + 5'-Phosphoribosylglycinamide (R04144, EC 6.3.4.13). Catalysed by phosphoribosylamine---glycine ligase: purD (DA718_27765).
3. 5'-Phosphoribosylglycinamide => 5'-Phosphoribosyl-N-formylglycinamide. 10-Formyltetrahydrofolate + 5'-Phosphoribosylglycinamide <=> Tetrahydrofolate + 5'-Phosphoribosyl-N-formylglycinamide (R04325, EC 2.1.2.2). Catalysed by phosphoribosylglycinamide formyltransferase 1: DA718_07600. Alternatively: Formate + ATP + 5'-Phosphoribosylglycinamide <=> ADP + Orthophosphate + 5'-Phosphoribosyl-N-formylglycinamide (R06974, EC 6.3.1.21). Catalysed by phosphoribosylglycinamide formyltransferase 2: DA718_11030.
4. 5'-Phosphoribosyl-N-formylglycinamide => 2-(Formamido)-N1-(5'-phosphoribosyl)acetamidine. ATP + 5'-Phosphoribosyl-N-formylglycinamide + L-Glutamine + H2O <=> ADP + Orthophosphate + 2-(Formamido)-N1-(5'-phosphoribosyl)acetamidine + L-Glutamate (R04463, EC 6.3.5.3). Catalysed by phosphoribosylformylglycinamidine synthase: DA718_07310.
5. 2-(Formamido)-N1-(5'-phosphoribosyl)acetamidine => Aminoimidazole ribotide. ATP + 2-(Formamido)-N1-(5'-phosphoribosyl)acetamidine <=> ADP + Orthophosphate + Aminoimidazole ribotide (R04208, EC 6.3.3.1). Catalysed by phosphoribosylformylglycinamidine cyclo-ligase: DA718_07605.
6. Aminoimidazole ribotide => 5-Carboxyamino-1-(5-phospho-D-ribosyl)imidazole. ATP + Aminoimidazole ribotide + HCO3- <=> ADP + Orthophosphate + 5-Carboxyamino-1-(5-phospho-D-ribosyl)imidazole (R07404, EC 6.3.4.18). Catalysed by 5-(carboxyamino)imidazole ribonucleotide synthase: DA718_21210.
7. 5-Carboxyamino-1-(5-phospho-D-ribosyl)imidazole <=> 1-(5-Phospho-D-ribosyl)-5-amino-4-imidazolecarboxylate (R07405, EC 5.4.99.18). Catalysed by 5-(carboxyamino)imidazole ribonucleotide mutase: purE (DA718_21205).
8. 1-(5-Phospho-D-ribosyl)-5-amino-4-imidazolecarboxylate <=> 1-(5'-Phosphoribosyl)-5-amino-4-(N-succinocarboxamide)-imidazole. ATP + 1-(5-Phospho-D-ribosyl)-5-amino-4-imidazolecarboxylate + L-Aspartate <=> ADP + Orthophosphate + 1-(5'-Phosphoribosyl)-5-amino-4-(N-succinocarboxamide)-imidazole (R04591, EC 6.3.2.6). Catalysed by phosphoribosylaminoimidazole-succinocarboxamide synthase: DA718_07670.
9. 1-(5'-Phosphoribosyl)-5-amino-4-(N-succinocarboxamide)-imidazole <=> 1-(5'-Phosphoribosyl)-5-amino-4-imidazolecarboxamide. 1-(5'-Phosphoribosyl)-5-amino-4-(N-succinocarboxamide)-imidazole <=> Fumarate + 1-(5'-Phosphoribosyl)-5-amino-4-imidazolecarboxamide (R04559, EC 4.3.2.2). Catalysed by adenylosuccinate lyase: DA718_16960.
10. 1-(5'-Phosphoribosyl)-5-amino-4-imidazolecarboxamide => 1-(5'-Phosphoribosyl)-5-formamido-4-imidazolecarboxamide. 10-Formyltetrahydrofolate + 1-(5'-Phosphoribosyl)-5-amino-4-imidazolecarboxamide <=> Tetrahydrofolate + 1-(5'-Phosphoribosyl)-5-formamido-4-imidazolecarboxamide (R04560, EC 2.1.2.3). Catalysed by phosphoribosylaminoimidazolecarboxamide formyltransferase / IMP cyclohydrolase: purH (DA718_27760).
11. 1-(5'-Phosphoribosyl)-5-formamido-4-imidazolecarboxamide <=> IMP. IMP + H2O <=> 1-(5'-Phosphoribosyl)-5-formamido-4-imidazolecarboxamide (R01127, EC 3.5.4.10). Catalysed by phosphoribosylaminoimidazolecarboxamide formyltransferase / IMP cyclohydrolase: purH.

## Reaction sequence 2 (genes listed for only part of it)
1. AMP => IMP. Reaction R00181. No gene is listed for this step.
2. IMP => Inosine. IMP + H2O <=> Inosine + Orthophosphate (R01126, EC 3.1.3.5, 3.1.3.-). Catalysed by 5'-nucleotidase: DA718_19950; 5'/3'-nucleotidase: surE (DA718_05945), surE (DA718_25145); 5'-nucleotidase / UDP-sugar diphosphatase: DA718_21780; GMP/IMP 5'-nucleotidase: DA718_02200.
3. From the substrate of step 1: AMP => Adenosine. AMP + H2O <=> Adenosine + Orthophosphate (R00183, EC 3.1.3.5). Catalysed by 5'-nucleotidase: DA718_19950; 5'/3'-nucleotidase: surE; 5'-nucleotidase / UDP-sugar diphosphatase: DA718_21780.
4. Adenosine => Inosine. Adenosine + H2O <=> Inosine + Ammonia (R01560, EC 3.5.4.4). Catalysed by adenosine deaminase: DA718_13120, add (DA718_20395); purine-nucleoside/S-methyl-5'-thioadenosine phosphorylase / adenosine deaminase: pgeF (DA718_07110), DA718_12120.
5. Inosine <=> Hypoxanthine. Inosine + Orthophosphate <=> Hypoxanthine + alpha-D-Ribose 1-phosphate (R01863, EC 2.4.2.1). Catalysed by purine-nucleoside phosphorylase: xapA (DA718_07975); purine-nucleoside phosphorylase: deoD (DA718_24480); purine-nucleoside/S-methyl-5'-thioadenosine phosphorylase / adenosine deaminase: pgeF, DA718_12120; purine/pyrimidine-nucleoside phosphorylase: ppnP (DA718_22450).
6. Hypoxanthine => Xanthine. Hypoxanthine + NAD+ + H2O <=> Xanthine + NADH + H+ (R01768, EC 1.17.1.4). Catalysed by xanthine dehydrogenase molybdenum-binding subunit: xdhA (DA718_04900); xanthine dehydrogenase FAD-binding subunit: xdhB (DA718_04895); xanthine dehydrogenase iron-sulfur-binding subunit: xdhC (DA718_04890).
7. Xanthine => Urate. Xanthine + NAD+ + H2O <=> Urate + NADH + H+ (R02103, EC 1.17.1.4). Catalysed by xanthine dehydrogenase molybdenum-binding subunit: xdhA; xanthine dehydrogenase FAD-binding subunit: xdhB; xanthine dehydrogenase iron-sulfur-binding subunit: xdhC.

## Reaction sequence 3
1. IMP => Xanthosine 5'-phosphate. IMP + NAD+ + H2O <=> Xanthosine 5'-phosphate + NADH + H+ (R01130, EC 1.1.1.205). Catalysed by IMP dehydrogenase: guaB (DA718_07560).
2. Xanthosine 5'-phosphate => GMP. ATP + Xanthosine 5'-phosphate + Ammonia <=> AMP + Diphosphate + GMP (R01230, EC 6.3.5.2). Catalysed by GMP synthase (glutamine-hydrolysing): guaA (DA718_07565), DA718_07895, DA718_14240. Alternatively: ATP + Xanthosine 5'-phosphate + L-Glutamine + H2O <=> AMP + Diphosphate + GMP + L-Glutamate (R01231, EC 6.3.5.2). Catalysed by GMP synthase (glutamine-hydrolysing): guaA, DA718_07895, DA718_14240.
3. GMP <=> GDP. ATP + GMP <=> ADP + GDP (R00332, EC 2.7.4.8). Catalysed by guanylate kinase: DA718_00705.
4. GDP <=> GTP. ATP + GDP <=> ADP + GTP (R00330, EC 2.7.4.6). Catalysed by nucleoside-diphosphate kinase: DA718_07500.

## Reaction sequence 4
1. IMP => N6-(1,2-Dicarboxyethyl)-AMP. GTP + IMP + L-Aspartate <=> GDP + Orthophosphate + N6-(1,2-Dicarboxyethyl)-AMP (R01135, EC 6.3.4.4). Catalysed by adenylosuccinate synthase: DA718_26355.
2. N6-(1,2-Dicarboxyethyl)-AMP => AMP. N6-(1,2-Dicarboxyethyl)-AMP <=> Fumarate + AMP (R01083, EC 4.3.2.2). Catalysed by adenylosuccinate lyase: DA718_16960.
3. AMP <=> ADP. ATP + AMP <=> 2 ADP (R00127, EC 2.7.4.3). Catalysed by adenylate kinase: DA718_21825.
4. ADP <=> ATP. ATP + NDP <=> ADP + Nucleoside triphosphate (R00331, EC 2.7.4.6). Catalysed by nucleoside-diphosphate kinase: DA718_07500.

## Reaction sequence 5
1. ADP => dADP. dADP + Thioredoxin disulfide + H2O <=> Thioredoxin + ADP (R02017, EC 1.17.4.1). Catalysed by ribonucleoside-diphosphate reductase alpha chain: nrdE (DA718_06610), DA718_08690; ribonucleoside-diphosphate reductase beta chain: nrdF (DA718_06605), DA718_08685.
2. dADP <=> dATP. ATP + dADP <=> ADP + dATP (R01137, EC 2.7.4.6). Catalysed by nucleoside-diphosphate kinase: DA718_07500.
3. New starting compound: GDP => dGDP. dGDP + Thioredoxin disulfide + H2O <=> GDP + Thioredoxin (R02019, EC 1.17.4.1). Catalysed by ribonucleoside-diphosphate reductase alpha chain: nrdE, DA718_08690; ribonucleoside-diphosphate reductase beta chain: nrdF, DA718_08685.
4. dGDP <=> dGTP. ATP + dGDP <=> ADP + dGTP (R01857, EC 2.7.4.6). Catalysed by nucleoside-diphosphate kinase: DA718_07500.
5. New starting compound: CDP => dCDP. dCDP + Thioredoxin disulfide + H2O <=> Thioredoxin + CDP (R02024, EC 1.17.4.1). Catalysed by ribonucleoside-diphosphate reductase alpha chain: nrdE, DA718_08690; ribonucleoside-diphosphate reductase beta chain: nrdF, DA718_08685.
6. dCDP => dCTP. ATP + dCDP <=> ADP + dCTP (R02326, EC 2.7.4.6). Catalysed by nucleoside-diphosphate kinase: DA718_07500.
7. New starting compound: UDP => dUDP. dUDP + Thioredoxin disulfide + H2O <=> Thioredoxin + UDP (R02018, EC 1.17.4.1). Catalysed by ribonucleoside-diphosphate reductase alpha chain: nrdE, DA718_08690; ribonucleoside-diphosphate reductase beta chain: nrdF, DA718_08685.
8. dUDP => dUTP. ATP + dUDP <=> ADP + dUTP (R02331, EC 2.7.4.6). Catalysed by nucleoside-diphosphate kinase: DA718_07500.

## Reaction sequence 6
1. GMP => Guanosine. GMP + H2O <=> Guanosine + Orthophosphate (R01227, EC 3.1.3.5, 3.1.3.-). Catalysed by 5'-nucleotidase: DA718_19950; 5'/3'-nucleotidase: surE; 5'-nucleotidase / UDP-sugar diphosphatase: DA718_21780; GMP/IMP 5'-nucleotidase: DA718_02200.
2. Guanosine <=> Guanine. Guanosine + Orthophosphate <=> Guanine + alpha-D-Ribose 1-phosphate (R02147, EC 2.4.2.1). Catalysed by purine-nucleoside phosphorylase: xapA; purine-nucleoside phosphorylase: deoD; purine-nucleoside/S-methyl-5'-thioadenosine phosphorylase / adenosine deaminase: pgeF, DA718_12120; purine/pyrimidine-nucleoside phosphorylase: ppnP.
3. Guanine => Xanthine. Guanine + H2O <=> Xanthine + Ammonia (R01676, EC 3.5.4.3). Catalysed by guanine deaminase: guaD (DA718_04815), guaD (DA718_17855).
4. Xanthine => Urate. Reaction R02103 (xdhA, xdhB, xdhC), as in step 7 of reaction sequence 2.

## Reaction sequence 7 (genes listed for only part of it)
1. Xanthine => Urate. Reaction R02103 (xdhA, xdhB, xdhC), as in step 7 of reaction sequence 2.
2. Urate => 5-Hydroxyisourate. Urate + NADH + H+ + Oxygen <=> 5-Hydroxyisourate + NAD+ + H2O (R09514, EC 1.14.13.113). Catalysed by FAD-dependent urate hydroxylase: hpxO (DA718_17870).
3. 5-Hydroxyisourate => 5-Hydroxy-2-oxo-4-ureido-2,5-dihydro-1H-imidazole-5-carboxylate. 5-Hydroxyisourate + H2O <=> 5-Hydroxy-2-oxo-4-ureido-2,5-dihydro-1H-imidazole-5-carboxylate (R06601, EC 3.5.2.17). Catalysed by 5-hydroxyisourate hydrolase: uraH (DA718_17860).
4. 5-Hydroxy-2-oxo-4-ureido-2,5-dihydro-1H-imidazole-5-carboxylate => (S)-Allantoin. 5-Hydroxy-2-oxo-4-ureido-2,5-dihydro-1H-imidazole-5-carboxylate <=> (S)-Allantoin + CO2 (R06604, EC 4.1.1.97). Catalysed by 2-oxo-4-hydroxy-4-carboxy-5-ureidoimidazoline decarboxylase: uraD (DA718_17865).
5. (S)-Allantoin <=> Allantoate. (S)-Allantoin + H2O <=> Allantoate (R02425, EC 3.5.2.5). Catalysed by allantoinase: allB (DA718_21270); allantoinase: puuE (DA718_17835).
6. Allantoate <=> Urea. Reaction R02422. No gene is listed for this step.

## Further reactions
  D-Ribose 5-phosphate => 5-Phospho-alpha-D-ribose 1-diphosphate. ATP + D-Ribose 5-phosphate <=> AMP + 5-Phospho-alpha-D-ribose 1-diphosphate (R01049, EC 2.7.6.1). Catalysed by ribose-phosphate pyrophosphokinase: DA718_02410, DA718_11550.
  1-(5'-Phosphoribosyl)-5-amino-4-imidazolecarboxamide <=> 5-Amino-4-imidazolecarboxyamide. 1-(5'-Phosphoribosyl)-5-amino-4-imidazolecarboxamide + Diphosphate <=> 5-Amino-4-imidazolecarboxyamide + 5-Phospho-alpha-D-ribose 1-diphosphate (R04378, EC 2.4.2.7). Catalysed by adenine phosphoribosyltransferase: DA718_21850.
  AMP => Adenine. AMP + H2O <=> Adenine + D-Ribose 5-phosphate (R00182, EC 3.2.2.4). Catalysed by AMP nucleosidase: DA718_10445; pyrimidine/purine-5'-nucleotide nucleosidase: DA718_05710.
  Adenine => Hypoxanthine. Adenine + H2O <=> Hypoxanthine + Ammonia (R01244, EC 3.5.4.2). Catalysed by adenine deaminase: DA718_09325, DA718_19150.
  Hypoxanthine => IMP. IMP + Diphosphate <=> Hypoxanthine + 5-Phospho-alpha-D-ribose 1-diphosphate (R01132, EC 2.4.2.8). Catalysed by hypoxanthine phosphoribosyltransferase: DA718_23565.
  Adenine <=> Deoxyadenosine. Deoxyadenosine + Orthophosphate <=> Adenine + 2-Deoxy-D-ribose 1-phosphate (R02557, EC 2.4.2.1). Catalysed by purine-nucleoside phosphorylase: xapA; purine-nucleoside phosphorylase: deoD.
  dAMP <=> dADP. ATP + dAMP <=> ADP + dADP (R01547, EC 2.7.4.3). Catalysed by adenylate kinase: DA718_21825.
  dAMP <=> Deoxyadenosine. dAMP + H2O <=> Deoxyadenosine + Orthophosphate (R02088, EC 3.1.3.5, 3.1.3.89). Catalysed by 5'-nucleotidase: DA718_19950; 5'/3'-nucleotidase: surE; 5'-deoxynucleotidase: DA718_08425; 5'-nucleotidase / UDP-sugar diphosphatase: DA718_21780.
  Deoxyadenosine => Deoxyinosine. Deoxyadenosine + H2O <=> Deoxyinosine + Ammonia (R02556, EC 3.5.4.4). Catalysed by adenosine deaminase: DA718_13120, add.
  Deoxyinosine <=> Hypoxanthine. Deoxyinosine + Orthophosphate <=> Hypoxanthine + 2-Deoxy-D-ribose 1-phosphate (R02748, EC 2.4.2.1). Catalysed by purine-nucleoside phosphorylase: xapA; purine-nucleoside phosphorylase: deoD.
  AMP <=> Adenine. AMP + Diphosphate <=> Adenine + 5-Phospho-alpha-D-ribose 1-diphosphate (R00190, EC 2.4.2.7). Catalysed by adenine phosphoribosyltransferase: DA718_21850.
  Inosine <=> IMP. ATP + Inosine <=> ADP + IMP (R01131, EC 2.7.1.73). Catalysed by inosine kinase: DA718_21815.
  Adenosine <=> Adenine. Adenosine + Orthophosphate <=> Adenine + alpha-D-Ribose 1-phosphate (R01561, EC 2.4.2.1). Catalysed by purine-nucleoside phosphorylase: xapA; purine-nucleoside phosphorylase: deoD; purine-nucleoside/S-methyl-5'-thioadenosine phosphorylase / adenosine deaminase: pgeF, DA718_12120; purine/pyrimidine-nucleoside phosphorylase: ppnP.
  Xanthine => Xanthosine 5'-phosphate. Xanthosine 5'-phosphate + Diphosphate <=> Xanthine + 5-Phospho-alpha-D-ribose 1-diphosphate (R02142, EC 2.4.2.22, 2.4.2.8). Catalysed by hypoxanthine phosphoribosyltransferase: DA718_23565; xanthine phosphoribosyltransferase: DA718_22940.
  Xanthosine 5'-phosphate => Xanthosine. Xanthosine 5'-phosphate + H2O <=> Xanthosine + Orthophosphate (R02719, EC 3.1.3.5). Catalysed by 5'-nucleotidase: DA718_19950; 5'/3'-nucleotidase: surE; 5'-nucleotidase / UDP-sugar diphosphatase: DA718_21780.
  Xanthosine <=> Xanthine. Xanthosine + Orthophosphate <=> Xanthine + alpha-D-Ribose 1-phosphate (R02297, EC 2.4.2.1). Catalysed by purine-nucleoside phosphorylase: xapA; purine-nucleoside phosphorylase: deoD; purine/pyrimidine-nucleoside phosphorylase: ppnP.
  (S)-Allantoin <=> (R)(-)-Allantoin (R03925, EC 5.1.99.3). Catalysed by allantoin racemase: hpxA (DA718_17840).
  Allantoate => (S)-Ureidoglycine. Allantoate + H2O <=> (S)-Ureidoglycine + Ammonia + CO2 (R02423, EC 3.5.3.9). Catalysed by allantoate deiminase: hpxK (DA718_17780), allC (DA718_21245).
  (S)-Ureidoglycine => (S)-Ureidoglycolate. (S)-Ureidoglycine + H2O <=> (S)-Ureidoglycolate + Ammonia (R05554, EC 3.5.3.26). Catalysed by (S)-ureidoglycine aminohydrolase: DA718_21250.
  (S)-Ureidoglycolate <=> Urea + Glyoxylate. (S)-Ureidoglycolate <=> Glyoxylate + Urea (R00776, EC 4.3.2.3). Catalysed by ureidoglycolate lyase: DA718_21305.
  Urea => HCO3- + Ammonia. Urea + 2 H2O <=> HCO3- + 2 Ammonia (R13420, EC 3.5.1.5). Catalysed by urease subunit alpha: ureC (DA718_03955); urease subunit beta: DA718_03960; urease subunit gamma: DA718_03965.
  Oxalureate => Oxamate + Carbamoyl phosphate. Carbamoyl phosphate + Oxamate <=> Orthophosphate + Oxalureate (R02937, EC 2.1.3.5). Catalysed by oxamate carbamoyltransferase: DA718_17825.
  Carbamoyl phosphate => HCO3- + Ammonia. ATP + Ammonia + HCO3- <=> ADP + Carbamoyl phosphate + H2O (R00150, EC 2.7.2.2). Catalysed by carbamate kinase: DA718_01295, arcC (DA718_04860), DA718_21040, DA718_21215.
  Oxamate => Oxalate + Ammonia. Oxamate + H2O <=> Oxalate + Ammonia (R11617, EC 3.5.1.126). Catalysed by oxamate amidohydrolase: hpxW (DA718_17815).
  (S)-Ureidoglycine => Glycine + Oxalureate. (S)-Ureidoglycine + Glyoxylate <=> Glycine + Oxalureate (R10908, EC 2.6.1.112). Catalysed by (S)-ureidoglycine---glyoxylate transaminase: DA718_17785.
  P1,P4-Bis(5'-adenosyl)tetraphosphate => ADP. P1,P4-Bis(5'-adenosyl)tetraphosphate + H2O <=> 2 ADP (R00125, EC 3.6.1.41). Catalysed by bis(5'-nucleosyl)-tetraphosphatase (symmetrical): apaH (DA718_24055).
  ATP => AMP. ATP + H2O <=> AMP + Diphosphate (R00087, EC 3.6.1.9). Catalysed by nucleoside triphosphate diphosphatase: DA718_05785.
  ATP => 3',5'-Cyclic AMP. ATP <=> 3',5'-Cyclic AMP + Diphosphate (R00089, EC 4.6.1.1). Catalysed by adenylate cyclase, class 1: DA718_28325.
  3',5'-Cyclic AMP => AMP. 3',5'-Cyclic AMP + H2O <=> AMP (R00191, EC 3.1.4.53). Catalysed by 3',5'-cyclic-AMP phosphodiesterase: cpdA (DA718_04110), DA718_25645.
  ATP => dATP. ATP + Formate <=> dATP + CO2 + H2O (R11634, EC 1.1.98.6). Catalysed by ribonucleoside-triphosphate reductase (formate): nrdD (DA718_25825).
  GMP => IMP. IMP + Ammonia + NADP+ <=> GMP + NADPH + H+ (R01134, EC 1.7.1.7). Catalysed by GMP reductase: DA718_23715.
  GMP <=> Guanosine. ATP + Guanosine <=> ADP + GMP (R01228, EC 2.7.1.73). Catalysed by inosine kinase: DA718_21815.
  Guanine => GMP. GMP + Diphosphate <=> Guanine + 5-Phospho-alpha-D-ribose 1-diphosphate (R01229, EC 2.4.2.22, 2.4.2.8). Catalysed by hypoxanthine phosphoribosyltransferase: DA718_23565; xanthine phosphoribosyltransferase: DA718_22940.
  dGTP => dGMP. dGTP + H2O <=> dGMP + Diphosphate (R01855, EC 3.6.1.-). Catalysed by XTP/dITP diphosphohydrolase: DA718_04410.
  dGMP <=> Deoxyguanosine. dGMP + H2O <=> Deoxyguanosine + Orthophosphate (R01968, EC 3.1.3.5, 3.1.3.89). Catalysed by 5'-nucleotidase: DA718_19950; 5'/3'-nucleotidase: surE; 5'-deoxynucleotidase: DA718_08425; 5'-nucleotidase / UDP-sugar diphosphatase: DA718_21780.
  dGMP <=> dGDP. ATP + dGMP <=> ADP + dGDP (R02090, EC 2.7.4.8). Catalysed by guanylate kinase: DA718_00705.
  N6-Succino-2-amino-2'-deoxyadenylate => dZMP. N6-Succino-2-amino-2'-deoxyadenylate <=> dZMP + Fumarate (R12851, EC 4.3.2.2). Catalysed by adenylosuccinate lyase: DA718_16960.
  dZMP => dZDP. dZMP + ATP <=> dZDP + ADP (R12852, EC 2.7.4.8). Catalysed by guanylate kinase: DA718_00705.
  dZDP => dZTP. dZDP + ATP <=> dZTP + ADP (R12853, EC 2.7.4.6). Catalysed by nucleoside-diphosphate kinase: DA718_07500.
  Deoxyguanosine <=> Guanine. Deoxyguanosine + Orthophosphate <=> Guanine + 2-Deoxy-D-ribose 1-phosphate (R01969, EC 2.4.2.1). Catalysed by purine-nucleoside phosphorylase: xapA; purine-nucleoside phosphorylase: deoD.
  dGTP => Deoxyguanosine. dGTP + H2O <=> Deoxyguanosine + Triphosphate (R01856, EC 3.1.5.1). Catalysed by dGTPase: DA718_23330.
  GTP => GMP. GTP + H2O <=> GMP + Diphosphate (R00426, EC 3.6.1.9). Catalysed by nucleoside triphosphate diphosphatase: DA718_05785.
  GTP => Guanosine 3'-diphosphate 5'-triphosphate. ATP + GTP <=> AMP + Guanosine 3'-diphosphate 5'-triphosphate (R00429, EC 2.7.6.5). Catalysed by GTP pyrophosphokinase: relA (DA718_05780); GTP diphosphokinase / guanosine-3',5'-bis(diphosphate) 3'-diphosphatase: spoT (DA718_00695).
  Guanosine 3'-diphosphate 5'-triphosphate <=> Guanosine 3',5'-bis(diphosphate). Guanosine 3'-diphosphate 5'-triphosphate + H2O <=> Guanosine 3',5'-bis(diphosphate) + Orthophosphate (R03409, EC 3.6.1.11, 3.6.1.40). Catalysed by exopolyphosphatase / guanosine-5'-triphosphate,3'-diphosphate pyrophosphatase: ppx (DA718_07590), gppA (DA718_28450).
  Guanosine 3',5'-bis(diphosphate) <=> GDP. Guanosine 3',5'-bis(diphosphate) + H2O <=> GDP + Diphosphate (R00336, EC 3.1.7.2). Catalysed by GTP diphosphokinase / guanosine-3',5'-bis(diphosphate) 3'-diphosphatase: spoT.
  GTP => 3',5'-Cyclic GMP. GTP <=> 3',5'-Cyclic GMP + Diphosphate (R00434, EC 4.6.1.1). Catalysed by adenylate cyclase, class 1: DA718_28325.
  GTP => dGTP. GTP + Formate <=> dGTP + CO2 + H2O (R11633, EC 1.1.98.6). Catalysed by ribonucleoside-triphosphate reductase (formate): nrdD.
  ITP => IDP. ITP + H2O <=> IDP + Orthophosphate (R00719, EC 3.6.1.73). Catalysed by inosine/xanthosine triphosphatase: yjjX (DA718_24430).
  IDP <=> ITP. ATP + IDP <=> ADP + ITP (R00722, EC 2.7.4.6). Catalysed by nucleoside-diphosphate kinase: DA718_07500.
  ITP => IMP. ITP + H2O <=> IMP + Diphosphate (R00720, EC 3.6.1.66). Catalysed by XTP/dITP diphosphohydrolase: DA718_04410; nucleoside triphosphate diphosphatase: DA718_05785.
  ADP-ribose => D-Ribose 5-phosphate. ADP-ribose + H2O <=> AMP + D-Ribose 5-phosphate (R01054, EC 3.6.1.13, 3.6.1.-). Catalysed by ADP-ribose diphosphatase: DA718_04100; ADP compounds hydrolase: nudE (DA718_02210).
  alpha-D-Ribose 1-phosphate <=> D-Ribose 5-phosphate (R01057, EC 5.4.2.2, 5.4.2.7). Catalysed by phosphoglucomutase: DA718_19885; phosphopentomutase: DA718_02300, deoB (DA718_24485).
  XTP => Xanthosine 5'-phosphate. XTP + H2O <=> Xanthosine 5'-phosphate + Diphosphate (R02720, EC 3.6.1.66). Catalysed by XTP/dITP diphosphohydrolase: DA718_04410.
  dIDP <=> dITP. ATP + dIDP <=> ADP + dITP (R03530, EC 2.7.4.6). Catalysed by nucleoside-diphosphate kinase: DA718_07500.
  dITP => 2'-Deoxyinosine 5'-phosphate. dITP + H2O <=> 2'-Deoxyinosine 5'-phosphate + Diphosphate (R03531, EC 3.6.1.66). Catalysed by XTP/dITP diphosphohydrolase: DA718_04410.
  2',3'-Cyclic AMP => 3'-AMP. 2',3'-Cyclic AMP + H2O <=> 3'-AMP (R03537, EC 3.1.4.16). Catalysed by 2',3'-cyclic-nucleotide 2'-phosphodiesterase / 3'-nucleotidase: DA718_26155.
  3'-AMP => Adenosine. 3'-AMP + H2O <=> Adenosine + Orthophosphate (R01562, EC 3.1.3.6). Catalysed by 2',3'-cyclic-nucleotide 2'-phosphodiesterase / 3'-nucleotidase: DA718_26155; 5'/3'-nucleotidase: surE.
  2',3'-Cyclic GMP => Guanosine 3'-phosphate. 2',3'-Cyclic GMP + H2O <=> Guanosine 3'-phosphate (R05135, EC 3.1.4.16). Catalysed by 2',3'-cyclic-nucleotide 2'-phosphodiesterase / 3'-nucleotidase: DA718_26155.
  Guanosine 3'-phosphate => Guanosine. Guanosine 3'-phosphate + H2O <=> Guanosine + Orthophosphate (R02148, EC 3.1.3.6). Catalysed by 2',3'-cyclic-nucleotide 2'-phosphodiesterase / 3'-nucleotidase: DA718_26155; 5'/3'-nucleotidase: surE.
  Sulfate => Adenylyl sulfate. ATP + Sulfate <=> Diphosphate + Adenylyl sulfate (R00529, EC 2.7.7.4). Catalysed by sulfate adenylyltransferase subunit 1: cysN (DA718_05910); sulfate adenylyltransferase subunit 2: cysD (DA718_05905).
  Adenylyl sulfate => 3'-Phosphoadenylyl sulfate. ATP + Adenylyl sulfate <=> ADP + 3'-Phosphoadenylyl sulfate (R00509, EC 2.7.1.25). Catalysed by adenylylsulfate kinase: cysC (DA718_05915).

This pathway is Purine metabolism - Klebsiella huaxiensis.
KEGG pathway klw00230
Class: Metabolism > Nucleotide metabolism

## Modules complete in this genome
  De novo purine biosynthesis, PRPP + glutamine => IMP (M00048)
  Adenine ribonucleotide biosynthesis, IMP => ADP,ATP (M00049)
  Guanine ribonucleotide biosynthesis, IMP => GDP,GTP (M00050)
  Deoxyribonucleotide biosynthesis, ADP/GDP/CDP/UDP => dATP/dGTP/dCTP/dUTP (M00053)
  PRPP biosynthesis, ribose-5P => PRPP (M00005)
  Guanine ribonucleotide degradation, GMP => Urate (M00959)
  Adenine ribonucleotide degradation, AMP => Urate (M00958)
